Cell division > plastid division > plastidic peptidoglycan system > GlcNAc:UDP-N-acetylmuramic acid pentapeptide-PP-undecaprenol formation
Cucumis sativus, MapMan bin assignment (MapMan store resource 536)

Identifier: 13.5.5.3
Parent bin: Cell division > plastid division > plastidic peptidoglycan system
Child terms with annotated genes: Cell division > plastid division > plastidic peptidoglycan system > GlcNAc:UDP-N-acetylmuramic acid pentapeptide-PP-undecaprenol formation > enzyme MraY (1); Cell division > plastid division > plastidic peptidoglycan system > GlcNAc:UDP-N-acetylmuramic acid pentapeptide-PP-undecaprenol formation > enzyme MurG (1)

Cell division > plastid division > plastidic peptidoglycan system > GlcNAc:UDP-N-acetylmuramic acid pentapeptide-PP-undecaprenol formation > enzyme MraY (1):
csav3_1g032660

Cell division > plastid division > plastidic peptidoglycan system > GlcNAc:UDP-N-acetylmuramic acid pentapeptide-PP-undecaprenol formation > enzyme MurG (1):
- csav3_1g006960
